# Lipid metabolism > fatty acid biosynthesis > endoplasmic reticulum-localized fatty acid elongase (FAE) system > fatty acid elongation complex > condensing enzyme activities > 3-ketoacyl-CoA synthase (KCS)

Organism: Schrenkiella parvula
Source: MapMan bin assignment (PLAZA 5.0)

Genes assigned to this bin (22):
- Sp1g01150
- Sp1g03040
- Sp1g06480
- Sp1g17330
- Sp1g22760
- Sp2g08570
- Sp2g19440
- Sp3g28440
- Sp3g29500
- Sp3g29550
- Sp3g29560
- Sp4g06450
- Sp4g11490
- Sp4g28760
- Sp5g10110
- Sp5g23600
- Sp5g26330
- Sp6g37900
- Sp7g32030
- Sp7g32300
- Sp7g32310
- SpUn0377_0010

Identifier: 5.1.6.1.4.1
Parent bin: Lipid metabolism > fatty acid biosynthesis > endoplasmic reticulum-localized fatty acid elongase (FAE) system > fatty acid elongation complex > condensing enzyme activities
